# Fluorobenzoate degradation - Mycobacterium dioxanotrophicus
KEGG pathway mdx00364
Organism: Mycobacterium dioxanotrophicus (Prokaryotes > Bacteria > Actinomycetota > Mycobacterium)
Projected from a reference pathway through KEGG orthologs, so not all of it need apply to this organism.
Class: Metabolism > Xenobiotics biodegradation and metabolism

[Reactions]
* 2-Bromomaleylacetate => 2-Maleylacetate. 2-Bromomaleylacetate + NADH + H+ <=> 2-Maleylacetate + NAD+ + Bromide (R07781, EC 1.3.1.32). Catalysed by maleylacetate reductase: BTO20_24035.
* 2-Fluorobenzoate => 2-Fluorocyclohexadiene-cis,cis-1,2-diol-1-carboxylate. 2-Fluorobenzoate + NADH + H+ + Oxygen <=> 2-Fluorocyclohexadiene-cis,cis-1,2-diol-1-carboxylate + NAD+ (R08100, EC 1.14.12.10). Catalysed by benzoate/toluate 1,2-dioxygenase subunit alpha: BTO20_25635; benzoate/toluate 1,2-dioxygenase subunit beta: BTO20_25640; benzoate/toluate 1,2-dioxygenase reductase component: BTO20_25645.
* 2-Fluorobenzoate => 6-Fluorocyclohexadiene-cis,cis-1,2-diol-1-carboxylate. 2-Fluorobenzoate + NADH + H+ + Oxygen <=> 6-Fluorocyclohexadiene-cis,cis-1,2-diol-1-carboxylate + NAD+ (R08101, EC 1.14.12.10). Catalysed by benzoate/toluate 1,2-dioxygenase subunit alpha: BTO20_25635; benzoate/toluate 1,2-dioxygenase subunit beta: BTO20_25640; benzoate/toluate 1,2-dioxygenase reductase component: BTO20_25645.
* 3-Fluorocatechol => 2-Fluoro-cis,cis-muconate. 3-Fluorocatechol + Oxygen <=> 2-Fluoro-cis,cis-muconate (R08114, EC 1.13.11.1). Catalysed by catechol 1,2-dioxygenase: BTO20_25620.
* 5-Fluoromuconolactone => 2-Maleylacetate. 5-Fluoromuconolactone + H2O <=> 2-Maleylacetate + Hydrofluoric acid (R08120, EC 3.1.1.45). Catalysed by carboxymethylenebutenolidase: BTO20_37475, BTO20_22310, BTO20_16095, BTO20_23135.
* 4-Fluorocatechol => 3-Fluoro-cis,cis-muconate. 4-Fluorocatechol + Oxygen <=> 3-Fluoro-cis,cis-muconate (R08115, EC 1.13.11.1). Catalysed by catechol 1,2-dioxygenase: BTO20_25620.
* 4-Fluoromuconolactone => 2-Maleylacetate. 4-Fluoromuconolactone + H2O <=> 2-Maleylacetate + Hydrofluoric acid (R08121, EC 3.1.1.45). Catalysed by carboxymethylenebutenolidase: BTO20_37475, BTO20_22310, BTO20_16095, BTO20_23135.
* 3-Fluorobenzoate => 3-Fluorocyclohexadiene-cis,cis-1,2-diol-1-carboxylate. 3-Fluorobenzoate + NADH + Oxygen + H+ <=> 3-Fluorocyclohexadiene-cis,cis-1,2-diol-1-carboxylate + NAD+ (R08108, EC 1.14.12.10). Catalysed by benzoate/toluate 1,2-dioxygenase subunit alpha: BTO20_25635; benzoate/toluate 1,2-dioxygenase subunit beta: BTO20_25640; benzoate/toluate 1,2-dioxygenase reductase component: BTO20_25645.
* 3-Fluorobenzoate => 5-Fluorocyclohexadiene-cis,cis-1,2-diol-1-carboxylate. 3-Fluorobenzoate + NADH + H+ + Oxygen <=> 5-Fluorocyclohexadiene-cis,cis-1,2-diol-1-carboxylate + NAD+ (R08109, EC 1.14.12.10). Catalysed by benzoate/toluate 1,2-dioxygenase subunit alpha: BTO20_25635; benzoate/toluate 1,2-dioxygenase subunit beta: BTO20_25640; benzoate/toluate 1,2-dioxygenase reductase component: BTO20_25645.
* 4-Fluorobenzoate => 4-Fluorocyclohexadiene-cis,cis-1,2-diol-1-carboxylate. 4-Fluorobenzoate + NADH + H+ + Oxygen <=> 4-Fluorocyclohexadiene-cis,cis-1,2-diol-1-carboxylate + NAD+ (R08110, EC 1.14.12.10). Catalysed by benzoate/toluate 1,2-dioxygenase subunit alpha: BTO20_25635; benzoate/toluate 1,2-dioxygenase subunit beta: BTO20_25640; benzoate/toluate 1,2-dioxygenase reductase component: BTO20_25645.
